Organism: Theobroma cacao. PlantSEED functional roles with their genes and reactions; genes were assigned by protein similarity to curated Arabidopsis enzymes.

Polygalacturonate 4-alpha-galacturonosyltransferase (EC 2.4.1.43)
  genes: Thecc1EG001843t1, Thecc1EG017825t1, Thecc1EG018706t1, Thecc1EG046977t1, Thecc1EG007550t3, Thecc1EG030475t1, Thecc1EG005461t1, Thecc1EG019078t1, Thecc1EG002828t1, Thecc1EG007958t1, Thecc1EG031116t1
  UDP => UDPgalacturonate
Polygalacturonase (EC 3.2.1.15)
  genes: Thecc1EG006007t1, Thecc1EG027717t1, Thecc1EG021260t1, Thecc1EG004700t1, Thecc1EG005873t1, Thecc1EG024714t1, Thecc1EG024715t1
  H2O <=> 1-4-alpha-D-galacturonosyl
Pectinesterase (EC 3.1.1.11)
  genes: Thecc1EG015970t1, Thecc1EG030670t1, Thecc1EG026687t1, Thecc1EG037441t1, Thecc1EG029251t1, Thecc1EG004928t1, Thecc1EG004853t1, Thecc1EG034066t1, Thecc1EG018652t1, Thecc1EG037446t1, Thecc1EG029250t1
  H2O + Methylesterified-homogalacturonan <=> H+ + Methanol + 1-4-alpha-D-galacturonosyl

PlantSEED subsystem: Pectin metabolism.
Class: Cell wall
MetaCyc pathways covered: homogalacturonan biosynthesis; xylogalacturonan biosynthesis